EMBL GEMs Solimonas soli DSM 21787: Methionine Metabolism
Organism: Solimonas soli DSM 21787
13 reactions and 11 genes.
The model file names no subsystems; reactions are grouped by the subsystem or pathway that their identifiers have in BiGG, VMH, KEGG or MetaCyc, so a group may be only a fragment of its pathway.

reaction | equation | compartment | EC | gene rule | PMID
Homoserine O trans acetylase | Acetyl-CoA + L-Homoserine <-> Coenzyme A + O Acetyl L homoserine | cytosol | 2.3.1.31 | WP_028080637.1 and WP_028080638.1 | -
O acetylhomoserine  thiol  lyase | Hydrogen sulfide + O Acetyl L homoserine -> Acetate + H+ + L-Homocysteine | cytosol | 2.5.1.49 | - | -
Adenosylhomocysteinase | S-Adenosyl-L-homocysteine + H2O <-> Adenosine + L-Homocysteine | cytosol | 3.3.1.1 | WP_028081726.1 | -
Cystathionine beta synthase | L-Homocysteine + L-Serine -> L-Cystathionine + H2O | cytosol | 4.2.1.22 | WP_028079223.1 | -
Cystathionine g lyase | L-Cystathionine + H2O -> 2-Oxobutanoate + L-Cysteine + Ammonium | cytosol | 4.4.1.1 | WP_028079224.1 | -
Methionine synthase | 5-Methyltetrahydrofolate + L-Homocysteine -> H+ + L-Methionine + 5,6,7,8-Tetrahydrofolate | cytosol | 2.1.1.13 | WP_028081210.1 or WP_028081271.1 | -
Methionine adenosyltransferase | ATP + H2O + L-Methionine -> S-Adenosyl-L-methionine + Phosphate + Diphosphate | cytosol | 2.5.1.6 | WP_028081728.1 | -
Cytosine 5 methyltransferase | S-Adenosyl-L-methionine + Cytosine <-> S-Adenosyl-L-homocysteine + H+ + 5-Methylcytosine | cytosol | 2.1.1.37 | - | -
Methionine oxidation (spontaneous) | Hydrogen peroxide + L-Methionine -> H2O + L-Methionine Sulfoxide | cytosol | - | none (spontaneous) | -
L-methionine-S-oxide reductase | L-Methionine Sulfoxide + Reduced thioredoxin -> H2O + L-Methionine + Oxidized thioredoxin | cytosol | 1.8.4.14 | WP_028080386.1 | -
Methionine oxidation 2 (spontaneous) | Hydrogen peroxide + L-Methionine -> H2O + L-methionine-R-sulfoxide | cytosol | - | none (spontaneous) | -
L-methionine-R-sulfoxide reductase | L-methionine-R-sulfoxide + Reduced thioredoxin -> H2O + L-Methionine + Oxidized thioredoxin | cytosol | 1.8.4.14 | WP_028080386.1 or (WP_028081258.1 and WP_028081924.1) | -
METS | 5-Methyltetrahydrofolate + L-Homocysteine -> L-Methionine + 5,6,7,8-Tetrahydrofolate | cytosol | 2.1.1.13 | WP_028081210.1 or WP_028081271.1 | -